MapMan bin: Phytohormone action > cytokinin > perception and signal transduction > A-type ARR response negative regulator
Species: Carpinus fangiana
Database: MapMan bin assignment (PLAZA 5.0)
Identifier: 11.4.2.5
Parent bin: Phytohormone action > cytokinin > perception and signal transduction

Genes assigned to this bin (5):
- Cfa001205
- Cfa011837
- Cfa018580
- Cfa019060
- Cfa020021
